S-adenosylmethioninamine biosynthesis in Amycolatopsis camponoti

Class: Amine and polyamine biosynthesis. Proteins placed by automatic annotation (unreviewed entries).

Sub-pathway: S-adenosylmethioninamine from S-adenosyl-L-methionine
Step 1 of 1: adenosylmethionine decarboxylase (EC 4.1.1.50). Genes: speH (AA23TX_09877, A0A6I8MB51)
  S-adenosyl-L-methionine + H(+) = S-adenosyl 3-(methylsulfanyl)propylamine + CO2 [RHEA:15981]
